Pectin biosynthesis in Salix dunnii

Class: Glycan metabolism. Proteins placed by automatic annotation (unreviewed entries).

Other members. Genes: SADUNF_Sadunf17G0101500 (A0A835J5J3), SADUNF_Sadunf16G0005400 (A0A835J951), SADUNF_Sadunf17G0088600 (A0A835JAJ5), SADUNF_Sadunf16G0279700 (A0A835JB87), SADUNF_Sadunf14G0107300 (A0A835JF28), SADUNF_Sadunf14G0048900 (A0A835JKQ1), SADUNF_Sadunf13G0112800 (A0A835JLY5), SADUNF_Sadunf11G0096900 (A0A835JME9), SADUNF_Sadunf12G0047900 (A0A835JQY7), SADUNF_Sadunf06G0000900 (A0A835K1H0), SADUNF_Sadunf04G0093600 (A0A835K7P5), SADUNF_Sadunf05G0162800 (A0A835K910), SADUNF_Sadunf04G0076600 (A0A835KB72), SADUNF_Sadunf04G0147500 (A0A835KC73), SADUNF_Sadunf04G0167900 (A0A835KCJ9), SADUNF_Sadunf15G0053800 (A0A835ML10), SADUNF_Sadunf19G0105600 (A0A835MLH0), SADUNF_Sadunf08G0006100 (A0A835N0M1), SADUNF_Sadunf06G0091500 (A0A835N2W1), SADUNF_Sadunf02G0126500 (A0A835N7V1), SADUNF_Sadunf02G0195300 (A0A835N8W9)
